Organism: Rattus norvegicus (translated from human by orthology)

Regulation collected from pathway and interaction resources:
1. A0A0G2JSI8 regulates transcription of [this gene product] [HTRIdb; PMID 20610535]
2. E2f4 regulates transcription of [this gene product] [HTRIdb; PMID 17531812]
3. Binding partners, no direction known: Creb3l1 [HINT, HuRI, IntAct; PMID 26871637, 32296183]

Target: Pgap2
Identifier: D4ACY7